One subsystem of EMBL GEMs Afifella marina DSM 2698, a genome-scale metabolic model of Afifella marina DSM 2698: 21 reactions and 16 genes.
The model file names no subsystems; reactions are grouped by the subsystem or pathway that their identifiers have in BiGG, VMH, KEGG or MetaCyc, so a group may be only a fragment of its pathway.

1. Acetoacetate transport via proton symport
   Acetoacetate [extracellular space] + H+ [extracellular space] ⇌ Acetoacetate [cytosol] + H+ [cytosol]
   Genes: WP_092809242.1

2. Acetaldehyde reversible transport
   Acetaldehyde [extracellular space] ⇌ Acetaldehyde [cytosol]
   Genes: none (spontaneous)

3. L alanine reversible transport via proton symport
   L-Alanine [extracellular space] + H+ [extracellular space] ⇌ L-Alanine [cytosol] + H+ [cytosol]
   Genes: WP_092809994.1

4. Alanine-Sodium symporter
   L-Alanine [extracellular space] + Sodium [extracellular space] → L-Alanine [cytosol] + Sodium [cytosol]
   Genes: WP_092812238.1

5. ARGtiDF
   L-Arginine [extracellular space] ⇌ L-Arginine [cytosol]
   Genes: WP_092813926.1

6. Butyrate transport via proton symport, reversible
   Butyrate (n-C4:0) [extracellular space] + H+ [extracellular space] ⇌ Butyrate (n-C4:0) [cytosol] + H+ [cytosol]
   Genes: WP_092809242.1

7. Benzoate transport (diffusion)
   Benzoate [extracellular space] ⇌ Benzoate [cytosol]
   Genes: none (spontaneous)

8. CO2 transporter via diffusion
   CO2 [extracellular space] ⇌ CO2 [cytosol]
   Genes: none (spontaneous)

9. Ethanolamine transport via diffusion  extracellular
   Ethanolamine [extracellular space] ⇌ Ethanolamine [cytosol]

10. Glycine reversible transport via proton symport
   Glycine [extracellular space] + H+ [extracellular space] ⇌ Glycine [cytosol] + H+ [cytosol]
   Genes: WP_092809994.1

11. H2O transport via diffusion
   H2O [extracellular space] ⇌ H2O [cytosol]
   Genes: none (spontaneous)

12. H2St
   Hydrogen sulfide [extracellular space] ⇌ Hydrogen sulfide [cytosol]
   Genes: none (spontaneous)

13. Potassium reversible transport  via proton symport
   H+ [extracellular space] + Potassium [extracellular space] → H+ [cytosol] + Potassium [cytosol]
   Genes: WP_092816346.1 or (WP_092812266.1 and WP_092812268.1)

14. LYStiDF
   L-Lysine [extracellular space] ⇌ L-Lysine [cytosol]
   Genes: WP_092813926.1

15. Sodium proton antiporter  HNA is 11
   Sodium [cytosol] + H+ [extracellular space] → H+ [cytosol] + Sodium [extracellular space]
   Genes: WP_092809366.1 or WP_092809367.1 or WP_092809368.1 or WP_092809369.1 or WP_092809370.1 or WP_092809371.1 or WP_092810086.1

16. Ammonia reversible transport
   Ammonium [extracellular space] ⇌ Ammonium [cytosol]
   Genes: WP_092812017.1 (can also be spontaneous)

17. O2 transport  diffusion
   O2 [extracellular space] ⇌ O2 [cytosol]
   Genes: none (spontaneous)

18. Ornithine transport via diffusion
   Ornithine [extracellular space] ⇌ Ornithine [cytosol]
   Genes: WP_092813926.1

19. Pyridoxine transport via diffusion
   Pyridoxine [extracellular space] ⇌ Pyridoxine [cytosol]

20. SO4t4 2
   2 Sodium [extracellular space] + Sulfate [extracellular space] → 2 Sodium [cytosol] + Sulfate [cytosol]
   Genes: WP_092808960.1

21. Spermidine transport out via proton antiport
   Spermidine [cytosol] + H+ [extracellular space] → H+ [cytosol] + Spermidine [extracellular space]

Subsystem: Transport, extracellular